# Photosynthesis > CAM/C4 photosynthesis > NAD-dependent malate dehydrogenase

Organism: Oropetium thomaeum
Source: MapMan bin assignment (PLAZA 5.0)

Genes assigned to this bin (2):
- Ot_Chr1_gn30611
- Ot_Chr6_g12303

Identifier: 1.4.2
Parent bin: Photosynthesis > CAM/C4 photosynthesis
